A KEGG organism pathway
Organism: Bubalus bubalis (water buffalo) (Eukaryotes > Animals > Mammals > Artiodactyla)
The steps and any description are KEGG's general ones. This genome's genes are matched to them by orthology.

Reactions:
- (Glc)3 (GlcNAc)2 (Man)9 (PP-Dol)1 + Protein asparagine => Dolichyl diphosphate + (Glc)3 (GlcNAc)2 (Man)9 (Asn)1. Protein asparagine + G00008 <=> Dolichyl diphosphate + G00009 (R05976, EC 2.4.99.18). Catalysed by dolichyl-diphosphooligosaccharide---protein glycosyltransferase subunit 4: OST4 (102392135), 102411044; dolichyl-diphosphooligosaccharide---protein glycosyltransferase: STT3B (102391745), STT3A (102397946); dolichyl-diphosphooligosaccharide---protein glycosyltransferase subunit 1 (ribophorin I): 102395874, RPN1 (102402793); dolichyl-diphosphooligosaccharide---protein glycosyltransferase subunit 2 (ribophorin II): RPN2 (102407954); dolichyl-diphosphooligosaccharide---protein glycosyltransferase subunit DAD1/OST2: DAD1 (102415672); dolichyl-diphosphooligosaccharide---protein glycosyltransferase subunit DDOST/WBP1: DDOST (102398723); dolichyl-diphosphooligosaccharide---protein glycosyltransferase subunit MAGT1/TUSC3: TUSC3 (102404108), MAGT1 (102411467); oligosaccharyltransferase complex subunit OSTC: OSTC (102389374); transmembrane protein 258: TMEM258 (102404330); dolichyl-diphosphooligosaccharide--protein glycosyltransferase subunit KCP2: KRTCAP2 (102398819).
- (GlcNAc)2 (Man)9 (Asn)1 => (GlcNAc)2 (Man)8 (Asn)1. H2O + G00011 <=> D-Mannose + G10694 (R06722, EC 3.2.1.209). Catalysed by endoplasmic reticulum Man9GlcNAc2 1,2-alpha-mannosidase: MAN1B1 (102392446), 102401107.
- (GlcNAc)2 (Man)8 (Asn)1 => (GlcNAc)2 (Man)5 (Asn)1. G10694 + 3 H2O <=> G00012 + 3 D-Mannose (R12479, EC 3.2.1.113). Catalysed by mannosyl-oligosaccharide alpha-1,2-mannosidase: MAN1C1 (102390945), MAN1A1 (102403875), MAN1A2 (102411005).
- (GlcNAc)2 (Man)5 (Asn)1 => (GlcNAc)3 (Man)5 (Asn)1. UDP-N-acetyl-D-glucosamine + G00012 <=> UDP + G00013 (R05983, EC 2.4.1.101). Catalysed by alpha-1,3-mannosyl-glycoprotein beta-1,2-N-acetylglucosaminyltransferase: MGAT1 (102408945).
- (GlcNAc)3 (Man)5 (Asn)1 => (GlcNAc)3 (Man)3 (Asn)1. G00013 + 2 H2O <=> G00014 + 2 alpha-D-Mannose (R05984, EC 3.2.1.114). Catalysed by alpha-mannosidase II: MAN2A2 (102393495), MAN2A1 (102396245).
- (GlcNAc)3 (Man)3 (Asn)1 => (GlcNAc)4 (Man)3 (Asn)1. UDP-N-acetyl-D-glucosamine + G00014 <=> UDP + G00015 (R05985, EC 2.4.1.143). Catalysed by alpha-1,6-mannosyl-glycoprotein beta-1,2-N-acetylglucosaminyltransferase: MGAT2 (102408675).
- (GlcNAc)4 (Man)3 (Asn)1 => Core fucose. GDP-L-fucose + G00015 <=> GDP + Core fucose (R05988, EC 2.4.1.68). Catalysed by glycoprotein 6-alpha-L-fucosyltransferase: FUT8 (102406226).
- Core fucose => (Gal)2 (GlcNAc)4 (LFuc)1 (Man)3 (Asn)1. 2 UDP-D-galactose + Core fucose <=> 2 UDP + G00017 (R05989, EC 2.4.1.38). Catalysed by beta-1,4-galactosyltransferase 1: B4GALT1 (102389487); beta-1,4-galactosyltransferase 2: B4GALT2 (102408682); beta-1,4-galactosyltransferase 3: B4GALT3 (102398964).
- (GlcNAc)3 (Man)3 (Asn)1 => (GlcNAc)3 (LFuc)1 (Man)3 (Asn)1. GDP-L-fucose + G00014 <=> GDP + G10770 (R09319, EC 2.4.1.68). Catalysed by glycoprotein 6-alpha-L-fucosyltransferase: FUT8.
- (Gal)1 (GlcNAc)3 (LFuc)1 (Man)3 (Asn)1 => (Gal)1 (GlcNAc)2 (LFuc)1 (Man)3 (Asn)1. G13057 + H2O <=> N-Acetyl-D-glucosamine + G13058 (R09323, EC 3.2.1.52). Catalysed by hexosaminidase: HEXD (102410255).
- UDP-N-acetyl-D-glucosamine + N-Acetyl-D-glucosaminyldiphosphodolichol <=> UDP + N,N'-Chitobiosyldiphosphodolichol (R05970, EC 2.4.1.141). Catalysed by beta-1,4-N-acetylglucosaminyltransferase: ALG13 (102394468); beta-1,4-N-acetylglucosaminyltransferase: ALG14 (102391730).
- GDP-D-mannose + N,N'-Chitobiosyldiphosphodolichol <=> GDP + G00003 (R05972, EC 2.4.1.142). Catalysed by beta-1,4-mannosyltransferase: ALG1 (102393158).
- GDP-D-mannose + G00003 <=> GDP + G00004 (R05973, EC 2.4.1.132). Catalysed by alpha-1,3/alpha-1,6-mannosyltransferase: ALG2 (102397326).
- UDP-N-acetyl-D-glucosamine + G00015 <=> UDP + G00020 (R05987, EC 2.4.1.145). Catalysed by alpha-1,3-mannosylglycoprotein beta-1,4-N-acetylglucosaminyltransferase A/B: MGAT4D (102391083), 102408630, MGAT4A (102415249), MGAT4B (102415462).
- G00005 + GDP-D-mannose <=> G10526 + GDP (R06127, EC 2.4.1.131). Catalysed by alpha-1,2-mannosyltransferase: ALG11 (102389261).
- G10526 + GDP-D-mannose <=> G00006 + GDP (R06128, EC 2.4.1.131). Catalysed by alpha-1,2-mannosyltransferase: ALG11.
- GDP-D-mannose + G00004 <=> GDP + G00005 (R06238, EC 2.4.1.257). Catalysed by alpha-1,3/alpha-1,6-mannosyltransferase: ALG2.
- Dolichyl phosphate D-mannose + G00006 <=> Dolichyl phosphate + G10595 (R06258, EC 2.4.1.258). Catalysed by alpha-1,3-mannosyltransferase: ALG3 (102402457).
- Dolichyl phosphate D-mannose + G10596 <=> Dolichyl phosphate + G10597 (R06260, EC 2.4.1.260). Catalysed by alpha-1,6-mannosyltransferase: ALG12 (102403805).
- Dolichyl phosphate D-mannose + G10597 <=> Dolichyl phosphate + G00007 (R06261, EC 2.4.1.261). Catalysed by alpha-1,2-mannosyltransferase: ALG9 (102408785).

Interactions and regulation (reference wiring, genes placed by orthology):
- Key: -> activation, -| inhibition, => induced expression, =| repressed expression, --- binding, -+- dissociation, ..> indirect effect, -/- lost interaction, ... state change.
- MAN1B1/102401107 [MAN1B] is linked to MAN1C1/MAN1A1/MAN1A2 (relation type not given)
- MAN1C1/MAN1A1/MAN1A2 is linked to MGAT1 (relation type not given)
- MGAT1 is linked to MAN2A2/MAN2A1 (relation type not given)
- MAN2A2/MAN2A1 is linked to MGAT2 (relation type not given)

Other genes on the map:
- ST3GAL3 (102394821): CMP-N-acetylneuraminate-beta-1,4-galactoside alpha-2,3-sialyltransferase isoform X9 [K00781; EC 2.4.3.6]
- B4GALNT3 (102394198): beta-1,4-N-acetylgalactosaminyltransferase 3 [K09656; EC 2.4.1.244]
- B4GALNT4 (102409676): beta-1,4-N-acetylgalactosaminyltransferase 4 [K09657; EC 2.4.1.244]
- CHST8 (102412867): carbohydrate 4-sulfotransferase 8 [K09672; EC 2.8.2.-]
- CHST9 (102390250): carbohydrate 4-sulfotransferase 9 [K09673; EC 2.8.2.-]
- 102398732: hexosaminidase [K12373; EC 3.2.1.52]
- 102407744: hexosaminidase [K12373; EC 3.2.1.52]
- HEXA (102412255): beta-hexosaminidase subunit alpha [K12373; EC 3.2.1.52]
- MGAT4C (102410250): alpha-1,3-mannosyl-glycoprotein 4-beta-N-acetylglucosaminyltransferase C [K13748; EC 2.4.1.201, 2.4.1.145]

The pathway described above: Various types of N-glycan biosynthesis - Bubalus bubalis (water buffalo)
KEGG pathway bbub00513
Class: Metabolism > Glycan biosynthesis and metabolism

Modules complete in this genome:
- N-glycosylation by oligosaccharyltransferase (M00072)
